Organism: Tripterygium wilfordii
Source: MapMan bin assignment (PLAZA 5.0)

Genes assigned to this bin (2):
- TWI32G1334
- TWI34G0005

MapMan bin: Lipid metabolism > sphingolipid biosynthesis > serine C-palmitoyltransferase complex > catalytic subunit LCB2
Identifier: 5.4.1.2
Parent bin: Lipid metabolism > sphingolipid biosynthesis > serine C-palmitoyltransferase complex
